Pathway: Glycolysis / Gluconeogenesis - Halobacillus halophilus
KEGG pathway hhd00010
Organism: Halobacillus halophilus (Prokaryotes > Bacteria > Bacilli > Halobacillus)
The steps and any description are KEGG's general ones. This genome's genes are matched to them by orthology.
Class: Metabolism > Carbohydrate metabolism

Glycolysis (Embden-Meyerhof pathway), glucose => pyruvate (module M00001, complete in this genome):
1. alpha-D-Glucose => alpha-D-Glucose 6-phosphate. ATP + alpha-D-Glucose <=> ADP + alpha-D-Glucose 6-phosphate (R01786, EC 2.7.1.2). Catalysed by glucokinase: HBHAL_3519, HBHAL_4542.
2. alpha-D-Glucose 6-phosphate <=> D-Fructose 6-phosphate (R13199, EC 5.3.1.9). Catalysed by glucose-6-phosphate isomerase: pgi (HBHAL_3883).
3. D-Fructose 6-phosphate => D-Fructose 1,6-bisphosphate. ATP + D-Fructose 6-phosphate <=> ADP + D-Fructose 1,6-bisphosphate (R00756, EC 2.7.1.11). Catalysed by 6-phosphofructokinase 1: pfkA1 (HBHAL_2463), pfkA2 (HBHAL_3763).
4. D-Fructose 1,6-bisphosphate <=> Glycerone phosphate + D-Glyceraldehyde 3-phosphate (R01068, EC 4.1.2.13). Catalysed by fructose-bisphosphate aldolase, class I: fdaB (HBHAL_4117); fructose-bisphosphate aldolase, class II: fbaA (HBHAL_4630).
5. Glycerone phosphate <=> D-Glyceraldehyde 3-phosphate. D-Glyceraldehyde 3-phosphate <=> Glycerone phosphate (R01015, EC 5.3.1.1). Catalysed by triosephosphate isomerase (TIM): tpiA (HBHAL_4003).
6. D-Glyceraldehyde 3-phosphate <=> 3-Phospho-D-glyceroyl phosphate. D-Glyceraldehyde 3-phosphate + Orthophosphate + NAD+ <=> 3-Phospho-D-glyceroyl phosphate + NADH + H+ (R01061, EC 1.2.1.12, 1.2.1.59). Catalysed by glyceraldehyde 3-phosphate dehydrogenase (phosphorylating): gapA (HBHAL_4005); glyceraldehyde-3-phosphate dehydrogenase (NAD(P)+) (phosphorylating): gapB (HBHAL_3749). Alternatively: D-Glyceraldehyde 3-phosphate + Orthophosphate + NADP+ <=> 3-Phospho-D-glyceroyl phosphate + NADPH + H+ (R01063, EC 1.2.1.59). Catalysed by glyceraldehyde-3-phosphate dehydrogenase (NAD(P)+) (phosphorylating): gapB.
7. 3-Phospho-D-glyceroyl phosphate <=> 3-Phospho-D-glycerate. ATP + 3-Phospho-D-glycerate <=> ADP + 3-Phospho-D-glyceroyl phosphate (R01512, EC 2.7.2.3). Catalysed by phosphoglycerate kinase: pgk (HBHAL_4004).
8. 3-Phospho-D-glycerate <=> 2-Phospho-D-glycerate. 2-Phospho-D-glycerate <=> 3-Phospho-D-glycerate (R01518, EC 5.4.2.11, 5.4.2.12). Catalysed by 2,3-bisphosphoglycerate-dependent phosphoglycerate mutase: HBHAL_3203, HBHAL_4357; 2,3-bisphosphoglycerate-independent phosphoglycerate mutase: gpmI (HBHAL_4002); 2,3-bisphosphoglycerate-dependent phosphoglycerate mutase: HBHAL_3975.
9. 2-Phospho-D-glycerate <=> Phosphoenolpyruvate. 2-Phospho-D-glycerate <=> Phosphoenolpyruvate + H2O (R00658, EC 4.2.1.11). Catalysed by enolase 1/2/3: eno (HBHAL_4001).
10. Phosphoenolpyruvate => Pyruvate. ATP + Pyruvate <=> ADP + Phosphoenolpyruvate (R00200, EC 2.7.1.40). Catalysed by pyruvate kinase: pykA (HBHAL_3762).

Gluconeogenesis, oxaloacetate => fructose-6P (module M00003, complete in this genome):
1. Oxaloacetate => Phosphoenolpyruvate. ATP + Oxaloacetate <=> ADP + Phosphoenolpyruvate + CO2 (R00341, EC 4.1.1.49). Catalysed by phosphoenolpyruvate carboxykinase (ATP): pckA (HBHAL_3855).
2. Phosphoenolpyruvate <=> 2-Phospho-D-glycerate. Reaction R00658 (eno), as in step 9 of module M00001.
3. 2-Phospho-D-glycerate <=> 3-Phospho-D-glycerate. Reaction R01518 (HBHAL_3203, HBHAL_4357, gpmI, HBHAL_3975), as in step 8 of module M00001.
4. 3-Phospho-D-glycerate <=> 3-Phospho-D-glyceroyl phosphate. Reaction R01512 (pgk), as in step 7 of module M00001.
5. 3-Phospho-D-glyceroyl phosphate <=> D-Glyceraldehyde 3-phosphate. Reaction R01061 (gapA, gapB), as in step 6 of module M00001. Alternatively: Reaction R01063 (gapB), as in step 6 of module M00001.
6. D-Glyceraldehyde 3-phosphate <=> Glycerone phosphate. Reaction R01015 (tpiA), as in step 5 of module M00001.
7. Glycerone phosphate + D-Glyceraldehyde 3-phosphate <=> D-Fructose 1,6-bisphosphate. Reaction R01068 (fdaB, fbaA), as in step 4 of module M00001.
8. D-Fructose 1,6-bisphosphate => D-Fructose 6-phosphate. D-Fructose 1,6-bisphosphate + H2O <=> D-Fructose 6-phosphate + Orthophosphate (R00762, EC 3.1.3.11). Catalysed by fructose-1,6-bisphosphatase II: fbp2 (HBHAL_3915); fructose-1,6-bisphosphatase III: fbp1 (HBHAL_2602).

Pyruvate oxidation, pyruvate => acetyl-CoA (module M00307, complete in this genome):
1. Pyruvate + Thiamin diphosphate => 2-(alpha-Hydroxyethyl)thiamine diphosphate. Pyruvate + Thiamin diphosphate <=> 2-(alpha-Hydroxyethyl)thiamine diphosphate + CO2 (R00014, EC 1.2.4.1). Catalysed by pyruvate dehydrogenase E1 component subunit alpha: pdhA2 (HBHAL_2808); pyruvate dehydrogenase E1 component subunit beta: pdhB2 (HBHAL_2809).
2. 2-(alpha-Hydroxyethyl)thiamine diphosphate + Enzyme N6-(lipoyl)lysine <=> [Dihydrolipoyllysine-residue acetyltransferase] S-acetyldihydrolipoyllysine + Thiamin diphosphate (R03270, EC 1.2.4.1). Catalysed by pyruvate dehydrogenase E1 component subunit alpha: pdhA2; pyruvate dehydrogenase E1 component subunit beta: pdhB2.
3. [Dihydrolipoyllysine-residue acetyltransferase] S-acetyldihydrolipoyllysine <=> Acetyl-CoA + Enzyme N6-(dihydrolipoyl)lysine. Acetyl-CoA + Enzyme N6-(dihydrolipoyl)lysine <=> CoA + [Dihydrolipoyllysine-residue acetyltransferase] S-acetyldihydrolipoyllysine (R02569, EC 2.3.1.12). Catalysed by pyruvate dehydrogenase E2 component (dihydrolipoyllysine-residue acetyltransferase): HBHAL_2810.
- Alternative to steps 1-3: Pyruvate => Acetyl-CoA. Pyruvate + CoA + NAD+ <=> Acetyl-CoA + CO2 + NADH + H+ (R00209, EC 1.2.1.104). Catalysed by pyruvate dehydrogenase E1 component subunit alpha: pdhA2; pyruvate dehydrogenase E1 component subunit beta: pdhB2; dihydrolipoyl dehydrogenase: HBHAL_2811, lpdV (HBHAL_3457); pyruvate dehydrogenase E2 component (dihydrolipoyllysine-residue acetyltransferase): HBHAL_2810.
4. Enzyme N6-(dihydrolipoyl)lysine <=> Enzyme N6-(lipoyl)lysine. Enzyme N6-(dihydrolipoyl)lysine + NAD+ <=> Enzyme N6-(lipoyl)lysine + NADH + H+ (R07618, EC 1.8.1.4). Catalysed by dihydrolipoyl dehydrogenase: HBHAL_2811, lpdV.

Further reactions:
- alpha-D-Glucose <=> beta-D-Glucose (R01602, EC 5.1.3.3). Catalysed by aldose 1-epimerase: mro (HBHAL_1959).
- beta-D-Glucose => beta-D-Glucose 6-phosphate. ATP + beta-D-Glucose <=> ADP + beta-D-Glucose 6-phosphate (R01600, EC 2.7.1.2). Catalysed by glucokinase: HBHAL_3519, HBHAL_4542.
- alpha-D-Glucose 6-phosphate <=> beta-D-Glucose 6-phosphate (R02739, EC 5.3.1.9). Catalysed by glucose-6-phosphate isomerase: pgi.
- alpha-D-Glucose 6-phosphate <=> beta-D-Fructose 6-phosphate (R02740, EC 5.3.1.9). Catalysed by glucose-6-phosphate isomerase: pgi.
- D-Glyceraldehyde 3-phosphate => 3-Phospho-D-glycerate. D-Glyceraldehyde 3-phosphate + NADP+ + H2O <=> 3-Phospho-D-glycerate + NADPH + H+ (R01058, EC 1.2.1.9). Catalysed by glyceraldehyde-3-phosphate dehydrogenase (NADP+): HBHAL_2727.
- Pyruvate <=> Phosphoenolpyruvate. ATP + Pyruvate + Orthophosphate <=> AMP + Phosphoenolpyruvate + Diphosphate (R00206, EC 2.7.9.1). Catalysed by pyruvate, orthophosphate dikinase: ppdK (HBHAL_2461).
- Acetate => Acetyl-CoA. ATP + Acetate + CoA <=> AMP + Diphosphate + Acetyl-CoA (R00235, EC 6.2.1.1). Catalysed by acetyl-CoA synthetase: acsA (HBHAL_1028), HBHAL_1873, acs (HBHAL_3170).
- Acetaldehyde <=> Acetate. Acetaldehyde + NAD+ + H2O <=> Acetate + NADH + H+ (R00710, EC 1.2.1.3). Catalysed by aldehyde dehydrogenase (NAD+): HBHAL_1329, HBHAL_2984, HBHAL_3435.
- Acetaldehyde <=> Acetate. Acetaldehyde + NADP+ + H2O <=> Acetate + NADPH + H+ (R00711, EC 1.2.1.-). Catalysed by aldehyde dehydrogenase: HBHAL_4849.
- (S)-Lactate <=> Pyruvate. (S)-Lactate + NAD+ <=> Pyruvate + NADH + H+ (R00703, EC 1.1.1.27). Catalysed by L-lactate dehydrogenase: ldh1 (HBHAL_3524), ldh2 (HBHAL_4261).
- Ethanol <=> Acetaldehyde. Ethanol + NAD+ <=> Acetaldehyde + NADH + H+ (R00754, EC 1.1.1.1). Catalysed by S-(hydroxymethyl)glutathione dehydrogenase / alcohol dehydrogenase: HBHAL_1575; alcohol dehydrogenase, propanol-preferring: HBHAL_2971.
- D-Glucose 1-phosphate <=> alpha-D-Glucose 6-phosphate (R00959, EC 5.4.2.2). Catalysed by phosphoglucomutase: HBHAL_4494.
- D-Glucose => alpha-D-Glucose 6-phosphate. Protein N(pi)-phospho-L-histidine + D-Glucose <=> Protein histidine + alpha-D-Glucose 6-phosphate (R02738, EC 2.7.1.199). Catalysed by sugar PTS system EIIA component: HBHAL_4784, HBHAL_4837; glucose PTS system EIICBA or EIICB component: HBHAL_1472, HBHAL_2047.
- Salicin => Salicin 6-phosphate. Protein N(pi)-phospho-L-histidine + Salicin <=> Protein histidine + Salicin 6-phosphate (R04394, EC 2.7.1.-). Catalysed by sugar PTS system EIIA component: HBHAL_4784, HBHAL_4837.
- Arbutin => Arbutin 6-phosphate. Protein N(pi)-phospho-L-histidine + Arbutin <=> Protein histidine + Arbutin 6-phosphate (R05132, EC 2.7.1.-). Catalysed by sugar PTS system EIIA component: HBHAL_4784, HBHAL_4837.

Modules complete in this genome:
- Glycolysis, core module involving three-carbon compounds (M00002)
- Gluconeogenesis, oxaloacetate => fructose-6P (M00003)
- Glycolysis (Embden-Meyerhof pathway), glucose => pyruvate (M00001)
- Pyruvate oxidation, pyruvate => acetyl-CoA (M00307)
